EMBL GEMs Staphylococcus auricularis DSM 20609: genome-scale metabolic model of Staphylococcus auricularis DSM 20609
Built automatically with CarveMe from the RefSeq genome (Machado et al. 2018, PMID 30192979).

The model has 1041 reactions, 789 metabolites and 554 genes. Metabolites by compartment: cytosol 581, extracellular space 121, periplasm 87.
The model file names no subsystems; reactions are grouped by the subsystem or pathway that their identifiers have in BiGG, VMH, KEGG or MetaCyc, so a group may be only a fragment of its pathway.

Subsystems (reactions, genes):
- Exchange and demand reactions: 122, 0
- Cofactor and Prosthetic Group Biosynthesis: 83, 69
- Nucleotide Salvage Pathway: 80, 35
- Cell Envelope Biosynthesis: 75, 26
- Transport: 61, 80
- Glycerophospholipid metabolism: 60, 7
- Transport, Inner Membrane: 59, 13
- Membrane Lipid Metabolism: 51, 16
- Alternate Carbon Metabolism: 48, 34
- Transport, extracellular: 42, 40
- Transport, Outer Membrane Porin: 28, 0
- Purine and Pyrimidine Biosynthesis: 21, 22
- Glycolysis / Gluconeogenesis: 18, 24
- Methionine Metabolism: 17, 10
- Oxidative Phosphorylation: 15, 17
- Arginine and proline metabolism: 14, 13
- Valine, leucine, and isoleucine metabolism: 13, 7
- Threonine and Lysine Metabolism: 13, 13
- Tyrosine, Tryptophan, and Phenylalanine Metabolism: 12, 12
- Citric Acid Cycle: 10, 12
- Cysteine Metabolism: 10, 11
- Inorganic Ion Transport and Metabolism: 9, 3
- Pentose phosphate pathway: 8, 7
- Pyruvate metabolism: 6, 6
- Sterol Biosynthesis: 6, 3
- Reactions with no subsystem: 6, 5
- Glycine and Serine Metabolism: 6, 7
- 4 hydroxyphenylacetate catabolism: 5, 2
- Murein Recycling: 5, 3
- Fatty acid synthesis: 5, 2
- Histidine metabolism: 5, 5
- Amino acids and related molecules: 5, 3
- Transport, Outer Membrane: 4, 0
- Galactose metabolism: 4, 4
- Amino Acid Metabolism: 4, 2
- Alanine and Aspartate Metabolism: 4, 4
- Methylglyoxal Metabolism: 4, 3
- Nitrogen metabolism: 4, 2
- Folate Metabolism: 4, 3
- TCA cycle: 3, 3
- Purine metabolism: 3, 3
- Pyrimidine metabolism: 3, 3
- Fatty Acid Metabolism: 3, 0
- Glyoxylate Metabolism: 3, 3
- Murein Biosynthesis: 3, 5
- Valine, leucine and isoleucine degradation: 3, 3
- Anaplerotic Reactions: 3, 3
- Fatty Acid Degradation: 2, 1
- Nucleotides and nucleic acids: 2, 2
- Glycerolipid metabolism: 2, 2
- Carbohydrates and related molecules: 2, 1
- Glycine, serine and threonine metabolism: 2, 3
- Butanoate metabolism: 2, 4
- Aromatic Compounds Degradation, Toluene Pathway: 2, 1
- Lipid & Cell Wall Metabolism: 2, 1
- Other Amino Acid Metabolism: 2, 2
- Nucleotide Metabolism: 2, 2
- Riboflavin metabolism: 2, 2
- Polyprenyl Metabolism: 2, 1
- Glutamate metabolism: 2, 2
- Glyoxylate and dicarboxylate metabolism: 2, 1
- Biomass and maintenance functions: 2, 3
- Respiration: 2, 2
- Aromatic Compounds Degradation, B Ketoadipate pathway: 1, 0
- Benzoate degradation: 1, 1
- 3PG transport: 1, 0
- Carbohydrate Metabolism: 1, 1
- Pyruvate Met: 1, 1
- Nucleotides: 1, 1
- Stickland Reaction: 1, 1
- Urea cycle/amino group metabolism: 1, 1
- ARG transport: 1, 1
- Alternate Carbon and Nitrogen source, Amines and Polyamines Metabolism: 1, 1
- Coenzymes and prosthetic groups: 1, 0
- Fatty acid activation: 1, 0
- Fructose and mannose metabolism: 1, 1
- Methane metabolism: 1, 2
- Phosphate and sulfur: 1, 0
- Membrane bioenergetics: 1, 1
- One carbon pool by folate: 1, 2
- Putative Transporters: 1, 0
- Glutathione metabolism: 1, 1
- Tyrosine metabolism: 1, 1
- Vitamins and Cofactor Biosynthesis: 1, 0
- Central Metabolism: 1, 0
- Lipids: 1, 2
- Fatty acid elongation: 1, 2
- ATP-driven transport: 1, 2
- Starch and sucrose metabolism: 1, 1
- Wood Ljungadhl Pathway: 1, 0
- Oxidoreduction of electron transfer metabolites: 1, 6
- Nicotinate and nicotinamide metabolism: 1, 1
- NAD Metabolism: 1, 1
- Nitrite metabolism: 1, 1
- ORN transport: 1, 3
- Raffinose Metabolism: 1, 1
- Alanine, aspartate and glutamate metabolism: 1, 0
- FUM transport: 1, 1
- Cofactor and Prosthetic Group Metabolism: 1, 4
- Thiamine metabolism: 1, 1
- Tryptophan metabolism: 1, 1
- Aminosugar metabolism: 1, 1

Biomass reaction Biomass reaction: 0.000215957 10-Formyltetrahydrofolate + 0.497466 L-Alanine + 0.000215957 S-Adenosyl-L-methionine + 0.286451 L-Arginine + 0.233442 L-Asparagine + 0.233442 L-Aspartate + 52.4155 ATP + 0.00504062 Calcium + 0.00504062 Chloride + 0.000557809 Coenzyme A + 9.68419e-05 Co2+ + 0.129292 CTP + 0.000686609 Cu2+ + 0.0886878 L-Cysteine + 0.0253397 DATP + 0.0261638 DCTP + 0.0261638 DGTP + 0.0253397 DTTP + 0.000215957 Flavin adenine dinucleotide oxidized + 0.00650293 Fe2+ + 0.00756142 Fe3+ + 0.254849 L-Glutamine + 0.254849 L-Glutamate + 0.59329 Glycine + 0.208303 GTP + 47.0666 H2O + 0.0917461 L-Histidine + 0.281354 L-Isoleucine + 0.189029 Potassium + 0.436303 L-Leucine + 0.332324 L-Lysine + 0.148832 L-Methionine + 0.00840103 Magnesium + 0.000215957 5,10-Methylenetetrahydrofolate + 0.000669178 Mn2+ + 9.68419e-05 Menaquinol 8 + 0.00177318 Nicotinamide adenine dinucleotide + 0.000432883 Nicotinamide adenine dinucleotide phosphate + 0.179414 L-Phenylalanine + 0.214074 L-Proline + 0.000215957 Pyridoxal 5'-phosphate + 0.000215957 Riboflavin + 0.208977 L-Serine + 0.004201 Sulfate + 0.000215957 5,6,7,8-Tetrahydrofolate + 0.000215957 Thiamine diphosphate + 0.245675 L-Threonine + 0.0550478 L-Tryptophan + 0.133541 L-Tyrosine + 0.0968419 Undecaprenyl-diphospho-N-acetylmuramoyl-(N-acetylglucosamine)-L-ala-D-glu-meso-2,6-diaminopimeloyl-D-ala-D-ala + 0.139553 UTP + 0.409798 L-Valine + 0.000330231 Zinc => 52.2462 ADP + 52.2462 H+ + 52.242 Phosphate + 0.749462 Diphosphate